Organism: Methylobacterium phyllostachyos. Proteins placed by automatic annotation (unreviewed entries).

Sub-pathway: heme O from protoheme
Step 1 of 1: heme o synthase (EC 2.5.1.141). Genes: ctaB (SAMN05216360_103157, A0A1G9VDZ0)
  heme b + (2E,6E)-farnesyl diphosphate + H2O = Fe(II)-heme o + diphosphate [RHEA:28070]

Pathway: heme O biosynthesis (porphyrin-containing compound metabolism) in Methylobacterium phyllostachyos.
